evm_27.TU.AmTr_v1.0_scaffold00147.1 targets
Amborella trichopoda, PlantRegMap

Method: promoter scan with the factor's binding motif, no further support

Genes with the motif in their promoter (212):
evm_27.TU.AmTr_v1.0_scaffold00178.9, evm_27.TU.AmTr_v1.0_scaffold00030.10, evm_27.TU.AmTr_v1.0_scaffold00077.141, evm_27.TU.AmTr_v1.0_scaffold00056.97, evm_27.TU.AmTr_v1.0_scaffold00012.189, evm_27.TU.AmTr_v1.0_scaffold00079.99, evm_27.TU.AmTr_v1.0_scaffold00003.55, evm_27.TU.AmTr_v1.0_scaffold00054.63, evm_27.TU.AmTr_v1.0_scaffold00018.6, evm_27.TU.AmTr_v1.0_scaffold00050.16, evm_27.TU.AmTr_v1.0_scaffold00063.74, evm_27.TU.AmTr_v1.0_scaffold00058.70, evm_27.TU.AmTr_v1.0_scaffold00048.38, evm_27.TU.AmTr_v1.0_scaffold00037.39, evm_27.TU.AmTr_v1.0_scaffold00044.85, evm_27.TU.AmTr_v1.0_scaffold00001.185, evm_27.TU.AmTr_v1.0_scaffold00038.129, evm_27.TU.AmTr_v1.0_scaffold00036.113, evm_27.TU.AmTr_v1.0_scaffold00021.203, evm_27.TU.AmTr_v1.0_scaffold00135.65, evm_27.TU.AmTr_v1.0_scaffold00185.17, evm_27.TU.AmTr_v1.0_scaffold00080.81, evm_27.TU.AmTr_v1.0_scaffold00019.195, evm_27.TU.AmTr_v1.0_scaffold00079.2, evm_27.TU.AmTr_v1.0_scaffold00076.61,
evm_27.TU.AmTr_v1.0_scaffold00017.161, evm_27.TU.AmTr_v1.0_scaffold00024.174, evm_27.TU.AmTr_v1.0_scaffold00065.9, evm_27.TU.AmTr_v1.0_scaffold00004.292, evm_27.TU.AmTr_v1.0_scaffold00009.26, evm_27.TU.AmTr_v1.0_scaffold00059.91, evm_27.TU.AmTr_v1.0_scaffold00060.19, evm_27.TU.AmTr_v1.0_scaffold00012.341, evm_27.TU.AmTr_v1.0_scaffold00019.439, evm_27.TU.AmTr_v1.0_scaffold00029.30, evm_27.TU.AmTr_v1.0_scaffold00039.52, evm_27.TU.AmTr_v1.0_scaffold00050.100, evm_27.TU.AmTr_v1.0_scaffold00056.139, evm_27.TU.AmTr_v1.0_scaffold00012.291, evm_27.TU.AmTr_v1.0_scaffold00038.130, evm_27.TU.AmTr_v1.0_scaffold00001.105, evm_27.TU.AmTr_v1.0_scaffold00057.246, evm_27.TU.AmTr_v1.0_scaffold00009.221, evm_27.TU.AmTr_v1.0_scaffold00015.105, evm_27.TU.AmTr_v1.0_scaffold00059.138, evm_27.TU.AmTr_v1.0_scaffold00012.39, evm_27.TU.AmTr_v1.0_scaffold00049.221, evm_27.TU.AmTr_v1.0_scaffold00010.260, evm_27.TU.AmTr_v1.0_scaffold00038.62, evm_27.TU.AmTr_v1.0_scaffold00014.118,
evm_27.TU.AmTr_v1.0_scaffold00018.47, evm_27.TU.AmTr_v1.0_scaffold00002.182, evm_27.TU.AmTr_v1.0_scaffold00119.50, evm_27.TU.AmTr_v1.0_scaffold00004.51, evm_27.TU.AmTr_v1.0_scaffold00079.119, evm_27.TU.AmTr_v1.0_scaffold00029.95, evm_27.TU.AmTr_v1.0_scaffold00002.81, evm_27.TU.AmTr_v1.0_scaffold00217.8, evm_27.TU.AmTr_v1.0_scaffold00105.48, evm_27.TU.AmTr_v1.0_scaffold00037.40, evm_27.TU.AmTr_v1.0_scaffold00071.23, evm_27.TU.AmTr_v1.0_scaffold00001.329, evm_27.TU.AmTr_v1.0_scaffold00017.162, evm_27.TU.AmTr_v1.0_scaffold00066.191, evm_27.TU.AmTr_v1.0_scaffold00047.178, evm_27.TU.AmTr_v1.0_scaffold00003.248, evm_27.TU.AmTr_v1.0_scaffold00019.428, evm_27.TU.AmTr_v1.0_scaffold00017.109, evm_27.TU.AmTr_v1.0_scaffold00114.58, evm_27.TU.AmTr_v1.0_scaffold00006.202, evm_27.TU.AmTr_v1.0_scaffold00066.241, evm_27.TU.AmTr_v1.0_scaffold00072.38, evm_27.TU.AmTr_v1.0_scaffold00156.17, evm_27.TU.AmTr_v1.0_scaffold00019.342, evm_27.TU.AmTr_v1.0_scaffold00122.32,
evm_27.TU.AmTr_v1.0_scaffold00071.57, evm_27.TU.AmTr_v1.0_scaffold00067.84, evm_27.TU.AmTr_v1.0_scaffold00058.157, evm_27.TU.AmTr_v1.0_scaffold00028.86, evm_27.TU.AmTr_v1.0_scaffold00002.376, evm_27.TU.AmTr_v1.0_scaffold00043.38, evm_27.TU.AmTr_v1.0_scaffold00037.150, evm_27.TU.AmTr_v1.0_scaffold00085.72, evm_27.TU.AmTr_v1.0_scaffold00057.92, evm_27.TU.AmTr_v1.0_scaffold00025.63, evm_27.TU.AmTr_v1.0_scaffold00024.268, evm_27.TU.AmTr_v1.0_scaffold00070.101, evm_27.TU.AmTr_v1.0_scaffold00062.106, evm_27.TU.AmTr_v1.0_scaffold00013.186, evm_27.TU.AmTr_v1.0_scaffold00137.57, evm_27.TU.AmTr_v1.0_scaffold00025.261, evm_27.TU.AmTr_v1.0_scaffold00018.19, evm_27.TU.AmTr_v1.0_scaffold00078.40, evm_27.TU.AmTr_v1.0_scaffold00068.140, evm_27.TU.AmTr_v1.0_scaffold00029.313, evm_27.TU.AmTr_v1.0_scaffold00112.32, evm_27.TU.AmTr_v1.0_scaffold00002.489, evm_27.TU.AmTr_v1.0_scaffold00109.88, evm_27.TU.AmTr_v1.0_scaffold00005.138, evm_27.TU.AmTr_v1.0_scaffold00052.10,
evm_27.TU.AmTr_v1.0_scaffold00059.41, evm_27.TU.AmTr_v1.0_scaffold00112.33, evm_27.TU.AmTr_v1.0_scaffold00016.229, evm_27.TU.AmTr_v1.0_scaffold00059.54, evm_27.TU.AmTr_v1.0_scaffold00024.196, evm_27.TU.AmTr_v1.0_scaffold00008.75, evm_27.TU.AmTr_v1.0_scaffold00024.335, evm_27.TU.AmTr_v1.0_scaffold00041.22, evm_27.TU.AmTr_v1.0_scaffold00021.31, evm_27.TU.AmTr_v1.0_scaffold00025.379, evm_27.TU.AmTr_v1.0_scaffold00041.101, evm_27.TU.AmTr_v1.0_scaffold00129.13, evm_27.TU.AmTr_v1.0_scaffold00001.345, evm_27.TU.AmTr_v1.0_scaffold00217.7, evm_27.TU.AmTr_v1.0_scaffold00021.79, evm_27.TU.AmTr_v1.0_scaffold00013.227, evm_27.TU.AmTr_v1.0_scaffold00170.5, evm_27.TU.AmTr_v1.0_scaffold00069.165, evm_27.TU.AmTr_v1.0_scaffold00063.37, evm_27.TU.AmTr_v1.0_scaffold00059.231, evm_27.TU.AmTr_v1.0_scaffold00017.191, evm_27.TU.AmTr_v1.0_scaffold00089.111, evm_27.TU.AmTr_v1.0_scaffold00041.53, evm_27.TU.AmTr_v1.0_scaffold00016.2, evm_27.TU.AmTr_v1.0_scaffold00095.20,
evm_27.TU.AmTr_v1.0_scaffold00091.45, evm_27.TU.AmTr_v1.0_scaffold00044.46, evm_27.TU.AmTr_v1.0_scaffold00009.305, evm_27.TU.AmTr_v1.0_scaffold00068.39, evm_27.TU.AmTr_v1.0_scaffold00072.31, evm_27.TU.AmTr_v1.0_scaffold00029.362, evm_27.TU.AmTr_v1.0_scaffold00122.26, evm_27.TU.AmTr_v1.0_scaffold00019.191, evm_27.TU.AmTr_v1.0_scaffold00037.36, evm_27.TU.AmTr_v1.0_scaffold00016.330, evm_27.TU.AmTr_v1.0_scaffold00049.265, evm_27.TU.AmTr_v1.0_scaffold00021.200, evm_27.TU.AmTr_v1.0_scaffold00001.403, evm_27.TU.AmTr_v1.0_scaffold00109.69, evm_27.TU.AmTr_v1.0_scaffold00070.125, evm_27.TU.AmTr_v1.0_scaffold00007.340, evm_27.TU.AmTr_v1.0_scaffold00101.17, evm_27.TU.AmTr_v1.0_scaffold00353.2, evm_27.TU.AmTr_v1.0_scaffold00347.1, evm_27.TU.AmTr_v1.0_scaffold00045.301, evm_27.TU.AmTr_v1.0_scaffold00161.18, evm_27.TU.AmTr_v1.0_scaffold00077.77, evm_27.TU.AmTr_v1.0_scaffold00039.220, evm_27.TU.AmTr_v1.0_scaffold00155.25, evm_27.TU.AmTr_v1.0_scaffold00029.403,
evm_27.TU.AmTr_v1.0_scaffold00062.166, evm_27.TU.AmTr_v1.0_scaffold00019.34, evm_27.TU.AmTr_v1.0_scaffold00001.20, evm_27.TU.AmTr_v1.0_scaffold00053.38, evm_27.TU.AmTr_v1.0_scaffold00011.161, evm_27.TU.AmTr_v1.0_scaffold00173.14, evm_27.TU.AmTr_v1.0_scaffold00003.468, evm_27.TU.AmTr_v1.0_scaffold00029.144, evm_27.TU.AmTr_v1.0_scaffold00029.74, evm_27.TU.AmTr_v1.0_scaffold00096.11, evm_27.TU.AmTr_v1.0_scaffold00269.4, evm_27.TU.AmTr_v1.0_scaffold00166.22, evm_27.TU.AmTr_v1.0_scaffold00064.41, evm_27.TU.AmTr_v1.0_scaffold00131.18, evm_27.TU.AmTr_v1.0_scaffold01234.1, evm_27.TU.AmTr_v1.0_scaffold00026.89, evm_27.TU.AmTr_v1.0_scaffold00065.30, evm_27.TU.AmTr_v1.0_scaffold00078.153, evm_27.TU.AmTr_v1.0_scaffold00016.166, evm_27.TU.AmTr_v1.0_scaffold00017.195, evm_27.TU.AmTr_v1.0_scaffold00021.279, evm_27.TU.AmTr_v1.0_scaffold00060.23, evm_27.TU.AmTr_v1.0_scaffold00001.178, evm_27.TU.AmTr_v1.0_scaffold00061.186, evm_27.TU.AmTr_v1.0_scaffold00007.34,
evm_27.TU.AmTr_v1.0_scaffold00140.42, evm_27.TU.AmTr_v1.0_scaffold00002.553, evm_27.TU.AmTr_v1.0_scaffold00169.41, evm_27.TU.AmTr_v1.0_scaffold00007.143, evm_27.TU.AmTr_v1.0_scaffold00006.224, evm_27.TU.AmTr_v1.0_scaffold00135.33, evm_27.TU.AmTr_v1.0_scaffold00011.41, evm_27.TU.AmTr_v1.0_scaffold00021.21, evm_27.TU.AmTr_v1.0_scaffold00001.170, evm_27.TU.AmTr_v1.0_scaffold00053.118, evm_27.TU.AmTr_v1.0_scaffold00017.265, evm_27.TU.AmTr_v1.0_scaffold00006.313, evm_27.TU.AmTr_v1.0_scaffold00021.251, evm_27.TU.AmTr_v1.0_scaffold00092.71, evm_27.TU.AmTr_v1.0_scaffold01248.1, evm_27.TU.AmTr_v1.0_scaffold00023.17, evm_27.TU.AmTr_v1.0_scaffold00036.14, evm_27.TU.AmTr_v1.0_scaffold01096.1, evm_27.TU.AmTr_v1.0_scaffold00041.1, evm_27.TU.AmTr_v1.0_scaffold00066.200, evm_27.TU.AmTr_v1.0_scaffold00173.9, evm_27.TU.AmTr_v1.0_scaffold00025.251, evm_27.TU.AmTr_v1.0_scaffold00049.39, evm_27.TU.AmTr_v1.0_scaffold00012.264, evm_27.TU.AmTr_v1.0_scaffold00045.205,
evm_27.TU.AmTr_v1.0_scaffold00139.7, evm_27.TU.AmTr_v1.0_scaffold00085.28, evm_27.TU.AmTr_v1.0_scaffold00078.30, evm_27.TU.AmTr_v1.0_scaffold00019.241, evm_27.TU.AmTr_v1.0_scaffold00099.117, evm_27.TU.AmTr_v1.0_scaffold00049.116, evm_27.TU.AmTr_v1.0_scaffold00016.111, evm_27.TU.AmTr_v1.0_scaffold00016.25, evm_27.TU.AmTr_v1.0_scaffold00001.355, evm_27.TU.AmTr_v1.0_scaffold00069.154, evm_27.TU.AmTr_v1.0_scaffold00007.83, evm_27.TU.AmTr_v1.0_scaffold00065.50
